Organism: Beta vulgaris subsp. vulgaris
Source: MapMan bin assignment (MapMan store resource 534)

Genes assigned to this bin (6):
bv9_225010_yekr, bv_002570_dmif, bv_002580_fdrz, bv4_093140_qsnk, bv_002590_dcze, bv7_175110_jsio

MapMan bin: Photosynthesis > photophosphorylation > photosystem II > LHC-II complex > component LHCb1/2/3
Identifier: 1.1.1.1.1
Parent bin: Photosynthesis > photophosphorylation > photosystem II > LHC-II complex
